A KEGG organism pathway
Organism: Syntrophobacter fumaroxidans (Prokaryotes > Bacteria > Thermodesulfobacteriota > Syntrophobacter)
Genes are placed on KEGG's reference pathway by orthology. The organism may not use every step.

## Reaction sequence 1
1. Pimeloyl-[acyl-carrier protein] => 8-Amino-7-oxononanoate. Pimeloyl-[acyl-carrier protein] + L-Alanine <=> 8-Amino-7-oxononanoate + Acyl-carrier protein + CO2 (R10124, EC 2.3.1.47). Catalysed by 8-amino-7-oxononanoate synthase: Sfum_3712.
2. New starting compound: Pimeloyl-CoA => 8-Amino-7-oxononanoate. Pimeloyl-CoA + L-Alanine <=> 8-Amino-7-oxononanoate + CoA + CO2 (R03210, EC 2.3.1.47). Catalysed by 8-amino-7-oxononanoate synthase: Sfum_3712.
3. 8-Amino-7-oxononanoate => 7,8-Diaminononanoate. S-Adenosyl-L-methionine + 8-Amino-7-oxononanoate <=> S-Adenosyl-4-methylthio-2-oxobutanoate + 7,8-Diaminononanoate (R03231, EC 2.6.1.62). Catalysed by adenosylmethionine---8-amino-7-oxononanoate aminotransferase: Sfum_3719.
4. 7,8-Diaminononanoate => Dethiobiotin. ATP + 7,8-Diaminononanoate + CO2 <=> ADP + Orthophosphate + Dethiobiotin (R03182, EC 6.3.3.3). Catalysed by dethiobiotin synthetase: Sfum_3711.
5. Dethiobiotin => Biotin. Dethiobiotin + Sulfur donor + 2 S-Adenosyl-L-methionine + 2 e- + 2 H+ <=> Biotin + 2 L-Methionine + 2 5'-Deoxyadenosine (R01078, EC 2.8.1.6). Catalysed by biotin synthase: Sfum_0841, Sfum_1825, Sfum_1844.

## Reaction sequence 2 (genes listed for only part of it)
1. Malonyl-[acyl-carrier protein] => Malonyl-[acp] methyl ester. Reaction R09543. No gene is listed for this step.
2. Malonyl-[acp] methyl ester => 3-Ketoglutaryl-[acp] methyl ester. Malonyl-[acp] methyl ester + Malonyl-[acyl-carrier protein] <=> 3-Ketoglutaryl-[acp] methyl ester + CO2 + Acyl-carrier protein (R10115, EC 2.3.1.179, 2.3.1.41). Catalysed by 3-oxoacyl-[acyl-carrier-protein] synthase I: Sfum_2631; 3-oxoacyl-[acyl-carrier-protein] synthase II: Sfum_1375, Sfum_3714.
3. 3-Ketoglutaryl-[acp] methyl ester => 3-Hydroxyglutaryl-[acp] methyl ester. 3-Ketoglutaryl-[acp] methyl ester + NADPH + H+ <=> 3-Hydroxyglutaryl-[acp] methyl ester + NADP+ (R10116, EC 1.1.1.100). Catalysed by 3-oxoacyl-[acyl-carrier protein] reductase: Sfum_0112, Sfum_1374, Sfum_3717.
4. 3-Hydroxyglutaryl-[acp] methyl ester => Enoylglutaryl-[acp] methyl ester. 3-Hydroxyglutaryl-[acp] methyl ester <=> Enoylglutaryl-[acp] methyl ester + H2O (R10117, EC 4.2.1.59). Catalysed by 3-hydroxyacyl-[acyl-carrier-protein] dehydratase: Sfum_2630, Sfum_3718, Sfum_3748.
5. Enoylglutaryl-[acp] methyl ester => Glutaryl-[acp] methyl ester. Reaction R10118. No gene is listed for this step.
6. Glutaryl-[acp] methyl ester => 3-Ketopimeloyl-[acp] methyl ester. Glutaryl-[acp] methyl ester + Malonyl-[acyl-carrier protein] <=> 3-Ketopimeloyl-[acp] methyl ester + CO2 + Acyl-carrier protein (R10119, EC 2.3.1.179, 2.3.1.41). Catalysed by 3-oxoacyl-[acyl-carrier-protein] synthase I: Sfum_2631; 3-oxoacyl-[acyl-carrier-protein] synthase II: Sfum_1375, Sfum_3714.
7. 3-Ketopimeloyl-[acp] methyl ester => 3-Hydroxypimeloyl-[acp] methyl ester. 3-Ketopimeloyl-[acp] methyl ester + NADPH + H+ <=> 3-Hydroxypimeloyl-[acp] methyl ester + NADP+ (R10120, EC 1.1.1.100). Catalysed by 3-oxoacyl-[acyl-carrier protein] reductase: Sfum_0112, Sfum_1374, Sfum_3717.
8. 3-Hydroxypimeloyl-[acp] methyl ester => Enoylpimeloyl-[acp] methyl ester. 3-Hydroxypimeloyl-[acp] methyl ester <=> Enoylpimeloyl-[acp] methyl ester + H2O (R10121, EC 4.2.1.59). Catalysed by 3-hydroxyacyl-[acyl-carrier-protein] dehydratase: Sfum_2630, Sfum_3718, Sfum_3748.
9. Enoylpimeloyl-[acp] methyl ester => Pimeloyl-[acyl-carrier protein] methyl ester. Reaction R10122. No gene is listed for this step.
10. Pimeloyl-[acyl-carrier protein] methyl ester => Pimeloyl-[acyl-carrier protein]. Reaction R09725. No gene is listed for this step.

## Further reactions
- 8-Amino-7-(carboxyamino)nonanoate => Dethiobiotin. 8-Amino-7-(carboxyamino)nonanoate + ATP <=> Dethiobiotin + ADP + Orthophosphate (R12934, EC 6.3.3.3). Catalysed by dethiobiotin synthetase: Sfum_3711.
- Biotin => Biotinyl-5'-AMP. ATP + Biotin <=> Diphosphate + Biotinyl-5'-AMP (R01074, EC 6.3.4.15). Catalysed by BirA family transcriptional regulator, biotin operon repressor / biotin---[acetyl-CoA-carboxylase] ligase: Sfum_2610, Sfum_3720.
- Biotinyl-5'-AMP => Holo-[carboxylase]. Biotinyl-5'-AMP + Apo-[carboxylase] <=> AMP + Holo-[carboxylase] (R05145, EC 6.3.4.15). Catalysed by BirA family transcriptional regulator, biotin operon repressor / biotin---[acetyl-CoA-carboxylase] ligase: Sfum_2610, Sfum_3720.

The pathway described above: Biotin metabolism - Syntrophobacter fumaroxidans
KEGG pathway sfu00780
Class: Metabolism > Metabolism of cofactors and vitamins

Biotin (vitamin H or vitamin B7) is the essential cofactor of biotin-dependent carboxylases, such as pyruvate carboxylase and acetyl-CoA carboxylase. Mammals cannot synthesize biotin, while in bacteria, fungi, and plants it is synthesized from pimelate thioester through different pathways. In E. coli and many organisms, pimelate thioester is derived from malonyl-ACP. The pathway starts with the methylation to malonyl-ACP methyl ester, followed by the fatty acid chain elongation cycle to form pimeloyl-ACP methyl ester, which is then demethylated to form pimeloyl-ACP. Pimeloyl-ACP is converted to biotin through the final four steps in the biotin bicyclic ring assembly, which are conserved among biotin-producing organisms. In B. subtilis, biotin is derived from pimeloyl-ACP formed by oxidative cleavage of long-chain acyl-ACPs. Some bacteria synthesize biotin from pimeloyl-CoA derived from pimelate. Biotin is covalently attached to biotin-dependent carboxylase by biotin protein ligase, also known as holocarboxylase synthase in mammals, to form an active holocarboxylase. After degradation of the biotinylated carboxylase into biocytin, it is further degraded by biotinidase to release free biotin, which is recycled in holocarboxylase synthesis. Biotin is catabolized by beta-oxidation of the valeric acid side chain or oxidation of sulfur in the heterocyclic ring.

## Modules complete in this genome
- Biotin biosynthesis, pimeloyl-ACP/CoA => biotin (M00123)
